Glycerophospholipid metabolism in Streptomyces scabiei 87 22
Subsystem of EMBL GEMs Streptomyces scabiei 87 22, a genome-scale metabolic model of Streptomyces scabiei 87 22. It holds 111 reactions and 21 genes.
The model file names no subsystems; reactions are grouped by the subsystem or pathway that their identifiers have in BiGG, VMH, KEGG or MetaCyc, so a group may be only a fragment of its pathway.

1. Lysophospholipase L2 (2-acylglycerophosphoethanolamine, n-C16:0) (LPLIPAL2E160), EC 3.1.1.5
   2-Acyl-sn-glycero-3-phosphoethanolamine (n-C16:0) + H2O => Sn-Glycero-3-phosphoethanolamine + H+ + Hexadecanoate (n-C16:0)  (cytosol)
   Genes: WP_041668918.1

2. Glycerophosphodiester phosphodiesterase (Glycerophosphoethanolamine) (GPDDA2), EC 3.1.4.46
   Sn-Glycero-3-phosphoethanolamine + H2O => Ethanolamine + Glycerol 3-phosphate + H+  (cytosol)
   Genes: ACSCB3_RS22080 or ACSCB3_RS08550 or ACSCB3_RS11765 or WP_041670032.1

3. Glycerol-3-phosphate acyltransferase (C12:0) (G3PAT120), EC 2.3.1.15
   Dodecanoyl-ACP (n-C12:0ACP) + Glycerol 3-phosphate => 1-dodecanoyl-sn-glycerol 3-phosphate + Acyl carrier protein  (cytosol)

4. 1-tetradecanoyl-sn-glycerol 3-phosphate O-acyltransferase (n-C12:0) (AGPAT120), EC 2.3.1.51
   1-dodecanoyl-sn-glycerol 3-phosphate + Dodecanoyl-ACP (n-C12:0ACP) => Acyl carrier protein + 1,2-didodecanoyl-sn-glycerol 3-phosphate  (cytosol)
   Genes: ACSCB3_RS40290

5. CDP-diacylglycerol synthetase (n-C12:0) (DASYN120), EC 2.7.7.41
   CTP + H+ + 1,2-didodecanoyl-sn-glycerol 3-phosphate => CDP-1,2-didodecanoylglycerol + Diphosphate  (cytosol)
   Genes: WP_041671218.1

6. Phosphatidylglycerol synthase (n-C12:0) (PGSA120), EC 2.7.8.5
   CDP-1,2-didodecanoylglycerol + Glycerol 3-phosphate => CMP + H+ + Phosphatidylglycerophosphate (didodecanoyl, n-C12:0)  (cytosol)

7. Phosphatidylglycerol phosphate phosphatase (n-C14:0) (PGPP120), EC 3.1.3.27
   H2O + Phosphatidylglycerophosphate (didodecanoyl, n-C12:0) => Phosphatidylglycerol (didodecanoyl, n-C12:0) + Phosphate  (cytosol)
   Genes: WP_013006438.1

8. Phosphatidate phosphatase (n-C12:0) (PAPA120)
   H2O + 1,2-didodecanoyl-sn-glycerol 3-phosphate => 1,2-Diacyl-sn-glycerol (didodecanoyl, n-C12:0) + Phosphate  (cytosol)
   Genes: WP_013006438.1

9. Diacylglycerol kinase (n-C12:0) (DAGK120)
   1,2-Diacyl-sn-glycerol (didodecanoyl, n-C12:0) + ATP => ADP + H+ + 1,2-didodecanoyl-sn-glycerol 3-phosphate  (cytosol)
   Genes: ACSCB3_RS30360

10. Glycerol-3-phosphate acyltransferase (C14:0) (G3PAT140), EC 2.3.1.15
   Glycerol 3-phosphate + Myristoyl-ACP (n-C14:0ACP) => 1-tetradecanoyl-sn-glycerol 3-phosphate + Acyl carrier protein  (cytosol)

11. 1-tetradecanoyl-sn-glycerol 3-phosphate O-acyltransferase (n-C14:0) (AGPAT140), EC 2.3.1.51
   1-tetradecanoyl-sn-glycerol 3-phosphate + Myristoyl-ACP (n-C14:0ACP) => Acyl carrier protein + 1,2-ditetradecanoyl-sn-glycerol 3-phosphate  (cytosol)
   Genes: ACSCB3_RS40290

12. CDP-diacylglycerol synthetase (n-C14:0) (DASYN140), EC 2.7.7.41
   CTP + H+ + 1,2-ditetradecanoyl-sn-glycerol 3-phosphate => CDP-1,2-ditetradecanoylglycerol + Diphosphate  (cytosol)
   Genes: WP_041671218.1

13. Phosphatidylglycerol synthase (n-C14:0) (PGSA140)
   CDP-1,2-ditetradecanoylglycerol + Glycerol 3-phosphate => CMP + H+ + Phosphatidylglycerophosphate (ditetradecanoyl, n-C14:0)  (cytosol)

14. Phosphatidylglycerol phosphate phosphatase (n-C14:0) (PGPP140)
   H2O + Phosphatidylglycerophosphate (ditetradecanoyl, n-C14:0) => Phosphatidylglycerol (ditetradecanoyl, n-C14:0) + Phosphate  (cytosol)
   Genes: WP_013006438.1

15. Phosphatidate phosphatase (n-C14:0) (PAPA140)
   H2O + 1,2-ditetradecanoyl-sn-glycerol 3-phosphate => 1,2-Diacyl-sn-glycerol (ditetradecanoyl, n-C14:0) + Phosphate  (cytosol)
   Genes: WP_013006438.1

16. Diacylglycerol kinase (n-C14:0) (DAGK140)
   1,2-Diacyl-sn-glycerol (ditetradecanoyl, n-C14:0) + ATP => ADP + H+ + 1,2-ditetradecanoyl-sn-glycerol 3-phosphate  (cytosol)
   Genes: ACSCB3_RS30360

17. Glycerol-3-phosphate acyltransferase (C14:1) (G3PAT141), EC 2.3.1.15
   Glycerol 3-phosphate + Cis-tetradec-7-enoyl-[acyl-carrier protein] (n-C14:1) => 1-tetradec-7-enoyl-sn-glycerol 3-phosphate + Acyl carrier protein  (cytosol)

18. 1-tetradec-7-enoyl-sn-glycerol 3-phosphate O-acyltransferase (n-C14:1) (AGPAT141), EC 2.3.1.51
   1-tetradec-7-enoyl-sn-glycerol 3-phosphate + Cis-tetradec-7-enoyl-[acyl-carrier protein] (n-C14:1) => Acyl carrier protein + 1,2-ditetradec-7-enoyl-sn-glycerol 3-phosphate  (cytosol)
   Genes: ACSCB3_RS40290

19. CDP-diacylglycerol synthetase (n-C14:1) (DASYN141), EC 2.7.7.41
   CTP + H+ + 1,2-ditetradec-7-enoyl-sn-glycerol 3-phosphate => CDP-1,2-ditetradec-7-enoylglycerol + Diphosphate  (cytosol)
   Genes: WP_041671218.1

20. Phosphatidylglycerol synthase (n-C14:1) (PGSA141)
   CDP-1,2-ditetradec-7-enoylglycerol + Glycerol 3-phosphate => CMP + H+ + Phosphatidylglycerophosphate (ditetradec-7-enoyl, n-C14:1)  (cytosol)

21. Phosphatidylglycerol phosphate phosphatase (n-C14:1) (PGPP141)
   H2O + Phosphatidylglycerophosphate (ditetradec-7-enoyl, n-C14:1) => Phosphatidylglycerol (ditetradec-7-enoyl, n-C14:1) + Phosphate  (cytosol)
   Genes: WP_013006438.1

22. Phosphatidate phosphatase (n-C14:1) (PAPA141)
   H2O + 1,2-ditetradec-7-enoyl-sn-glycerol 3-phosphate => 1,2-Diacyl-sn-glycerol (ditetradec-7-enoyl, n-C14:1) + Phosphate  (cytosol)
   Genes: WP_013006438.1

23. Diacylglycerol kinase (n-C14:1) (DAGK141)
   1,2-Diacyl-sn-glycerol (ditetradec-7-enoyl, n-C14:1) + ATP => ADP + H+ + 1,2-ditetradec-7-enoyl-sn-glycerol 3-phosphate  (cytosol)
   Genes: ACSCB3_RS30360

24. Glycerol-3-phosphate acyltransferase (C16:0) (G3PAT160), EC 2.3.1.15
   Glycerol 3-phosphate + Palmitoyl-ACP (n-C16:0ACP) => 1-hexadecanoyl-sn-glycerol 3-phosphate + Acyl carrier protein  (cytosol)

25. 1-hexadecanoyl-sn-glycerol 3-phosphate O-acyltransferase (n-C16:0) (AGPAT160), EC 2.3.1.51
   1-hexadecanoyl-sn-glycerol 3-phosphate + Palmitoyl-ACP (n-C16:0ACP) => Acyl carrier protein + 1,2-dihexadecanoyl-sn-glycerol 3-phosphate  (cytosol)
   Genes: ACSCB3_RS40290 or ACSCB3_RS25910 or ACSCB3_RS06485

26. CDP-diacylglycerol synthetase (n-C16:0) (DASYN160), EC 2.7.7.41
   CTP + H+ + 1,2-dihexadecanoyl-sn-glycerol 3-phosphate => CDP-1,2-dihexadecanoylglycerol + Diphosphate  (cytosol)
   Genes: WP_041671218.1 or WP_086022858.1

27. CDPPT160
   CDP-1,2-dihexadecanoylglycerol + Myo-Inositol => CMP + H+ + Phosphatidyl 1D myo inositol  (cytosol)
   Genes: pgsA

28. Phosphatidylglycerol synthase (n-C16:0) (PGSA160), EC 2.7.8.5
   CDP-1,2-dihexadecanoylglycerol + Glycerol 3-phosphate => CMP + H+ + Phosphatidylglycerophosphate (dihexadecanoyl, n-C16:0)  (cytosol)
   Genes: pgsA or clsA

29. Phosphatidylglycerol phosphate phosphatase (n-C16:0) (PGPP160), EC 3.1.3.27
   H2O + Phosphatidylglycerophosphate (dihexadecanoyl, n-C16:0) => Phosphatidylglycerol (dihexadecanoyl, n-C16:0) + Phosphate  (cytosol)
   Genes: WP_013006438.1

30. Phosphatidylserine syntase (n-C16:0) (PSSA160), EC 2.7.8.8
   CDP-1,2-dihexadecanoylglycerol + L-Serine => CMP + H+ + Phosphatidylserine (dihexadecanoyl, n-C16:0)  (cytosol)

31. Phosphatidylserine decarboxylase (n-C16:0) (PSD160), EC 4.1.1.65
   H+ + Phosphatidylserine (dihexadecanoyl, n-C16:0) => CO2 + Phosphatidylethanolamine (dihexadecanoyl, n-C16:0)  (cytosol)

32. Phosphatidate phosphatase (n-C16:0) (PAPA160), EC 3.1.3.4
   H2O + 1,2-dihexadecanoyl-sn-glycerol 3-phosphate => 1,2-Diacyl-sn-glycerol (dihexadecanoyl, n-C16:0) + Phosphate  (cytosol)
   Genes: WP_013006438.1 or ACSCB3_RS37255

33. Diacylglycerol kinase (n-C16:0) (DAGK160), EC 2.7.1.107
   1,2-Diacyl-sn-glycerol (dihexadecanoyl, n-C16:0) + ATP => ADP + H+ + 1,2-dihexadecanoyl-sn-glycerol 3-phosphate  (cytosol)
   Genes: WP_013000520.1 or ACSCB3_RS30360

34. Glycerol-3-phosphate acyltransferase (C16:1) (G3PAT161), EC 2.3.1.15
   Glycerol 3-phosphate + Cis-hexadec-9-enoyl-[acyl-carrier protein] (n-C16:1) => 1-hexadec-9-enoyl-sn-glycerol 3-phosphate + Acyl carrier protein  (cytosol)

35. 1-hexadec-7-enoyl-sn-glycerol 3-phosphate O-acyltransferase (n-C16:1) (AGPAT161), EC 2.3.1.51
   1-hexadec-9-enoyl-sn-glycerol 3-phosphate + Cis-hexadec-9-enoyl-[acyl-carrier protein] (n-C16:1) => Acyl carrier protein + 1,2-dihexadec-9-enoyl-sn-glycerol 3-phosphate  (cytosol)
   Genes: ACSCB3_RS40290 or ACSCB3_RS25910

36. CDP-diacylglycerol synthetase (n-C16:1) (DASYN161), EC 2.7.7.41
   CTP + H+ + 1,2-dihexadec-9-enoyl-sn-glycerol 3-phosphate => CDP-1,2-dihexadec-9-enoylglycerol + Diphosphate  (cytosol)
   Genes: WP_041671218.1

37. Phosphatidylglycerol synthase (n-C16:1) (PGSA161), EC 2.7.8.5
   CDP-1,2-dihexadec-9-enoylglycerol + Glycerol 3-phosphate => CMP + H+ + Phosphatidylglycerophosphate (dihexadec-9-enoyl, n-C16:1)  (cytosol)

38. Phosphatidylglycerol phosphate phosphatase (n-C16:1) (PGPP161), EC 3.1.3.27
   H2O + Phosphatidylglycerophosphate (dihexadec-9-enoyl, n-C16:1) => Phosphatidylglycerol (dihexadec-9-enoyl, n-C16:1) + Phosphate  (cytosol)
   Genes: WP_013006438.1

39. Phosphatidate phosphatase (n-C16:1) (PAPA161)
   H2O + 1,2-dihexadec-9-enoyl-sn-glycerol 3-phosphate => 1,2-Diacyl-sn-glycerol (dihexadec-9-enoyl, n-C16:1) + Phosphate  (cytosol)
   Genes: WP_013006438.1

40. Diacylglycerol kinase (n-C16:1) (DAGK161)
   1,2-Diacyl-sn-glycerol (dihexadec-9-enoyl, n-C16:1) + ATP => ADP + H+ + 1,2-dihexadec-9-enoyl-sn-glycerol 3-phosphate  (cytosol)
   Genes: ACSCB3_RS30360

41. Glycerol-3-phosphate acyltransferase (C18:0) (G3PAT180), EC 2.3.1.15
   Glycerol 3-phosphate + Octadecanoyl-ACP (n-C18:0ACP) => 1-octadecanoyl-sn-glycerol 3-phosphate + Acyl carrier protein  (cytosol)

42. 1-octadecanoyl-sn-glycerol 3-phosphate O-acyltransferase (n-C18:0) (AGPAT180), EC 2.3.1.51
   1-octadecanoyl-sn-glycerol 3-phosphate + Octadecanoyl-ACP (n-C18:0ACP) => Acyl carrier protein + 1,2-dioctadecanoyl-sn-glycerol 3-phosphate  (cytosol)
   Genes: ACSCB3_RS40290 or ACSCB3_RS25910

43. CDP-diacylglycerol synthetase (n-C18:0) (DASYN180), EC 2.7.7.41
   CTP + H+ + 1,2-dioctadecanoyl-sn-glycerol 3-phosphate => CDP-1,2-dioctadecanoylglycerol + Diphosphate  (cytosol)
   Genes: WP_041671218.1

44. Phosphatidylglycerol synthase (n-C18:0) (PGSA180), EC 2.7.8.5
   CDP-1,2-dioctadecanoylglycerol + Glycerol 3-phosphate => CMP + H+ + Phosphatidylglycerophosphate (dioctadecanoyl, n-C18:0)  (cytosol)

45. Phosphatidylglycerol phosphate phosphatase (n-C18:0) (PGPP180), EC 3.1.3.27
   H2O + Phosphatidylglycerophosphate (dioctadecanoyl, n-C18:0) => Phosphatidylglycerol (dioctadecanoyl, n-C18:0) + Phosphate  (cytosol)
   Genes: WP_013006438.1

46. Phosphatidylserine syntase (n-C18:0) (PSSA180), EC 2.7.8.8
   CDP-1,2-dioctadecanoylglycerol + L-Serine => CMP + H+ + Phosphatidylserine (dioctadecanoyl, n-C18:0)  (cytosol)

47. Phosphatidylserine decarboxylase (n-C18:0) (PSD180), EC 4.1.1.65
   H+ + Phosphatidylserine (dioctadecanoyl, n-C18:0) => CO2 + Phosphatidylethanolamine (dioctadecanoyl, n-C18:0)  (cytosol)

48. Phosphatidate phosphatase (n-C18:0) (PAPA180)
   H2O + 1,2-dioctadecanoyl-sn-glycerol 3-phosphate => 1,2-Diacyl-sn-glycerol (dioctadecanoyl, n-C18:0) + Phosphate  (cytosol)
   Genes: WP_013006438.1

49. Diacylglycerol kinase (n-C18:0) (DAGK180)
   1,2-Diacyl-sn-glycerol (dioctadecanoyl, n-C18:0) + ATP => ADP + H+ + 1,2-dioctadecanoyl-sn-glycerol 3-phosphate  (cytosol)
   Genes: ACSCB3_RS30360

50. Glycerol-3-phosphate acyltransferase (C18:1) (G3PAT181), EC 2.3.1.15
   Glycerol 3-phosphate + Cis-octadec-11-enoyl-[acyl-carrier protein] (n-C18:1) => 1-octadec-11-enoyl-sn-glycerol 3-phosphate + Acyl carrier protein  (cytosol)

51. 1-octadec-7-enoyl-sn-glycerol 3-phosphate O-acyltransferase (n-C18:1) (AGPAT181), EC 2.3.1.51
   1-octadec-11-enoyl-sn-glycerol 3-phosphate + Cis-octadec-11-enoyl-[acyl-carrier protein] (n-C18:1) => Acyl carrier protein + 1,2-dioctadec-11-enoyl-sn-glycerol 3-phosphate  (cytosol)
   Genes: ACSCB3_RS40290 or ACSCB3_RS25910

52. CDP-diacylglycerol synthetase (n-C18:1) (DASYN181), EC 2.7.7.41
   CTP + H+ + 1,2-dioctadec-11-enoyl-sn-glycerol 3-phosphate => CDP-1,2-dioctadec-11-enoylglycerol + Diphosphate  (cytosol)
   Genes: WP_041671218.1

53. Phosphatidylglycerol synthase (n-C18:1) (PGSA181), EC 2.7.8.5
   CDP-1,2-dioctadec-11-enoylglycerol + Glycerol 3-phosphate => CMP + H+ + Phosphatidylglycerophosphate (dioctadec-11-enoyl, n-C18:1)  (cytosol)

54. Phosphatidylglycerol phosphate phosphatase (n-C18:1) (PGPP181), EC 3.1.3.27
   H2O + Phosphatidylglycerophosphate (dioctadec-11-enoyl, n-C18:1) => Phosphatidylglycerol (dioctadec-11-enoyl, n-C18:1) + Phosphate  (cytosol)
   Genes: WP_013006438.1

55. Phosphatidate phosphatase (n-C18:1) (PAPA181)
   H2O + 1,2-dioctadec-11-enoyl-sn-glycerol 3-phosphate => 1,2-Diacyl-sn-glycerol (dioctadec-11-enoyl, n-C18:1) + Phosphate  (cytosol)
   Genes: WP_013006438.1

56. Diacylglycerol kinase (n-C18:1) (DAGK181)
   1,2-Diacyl-sn-glycerol (dioctadec-11-enoyl, n-C18:1) + ATP => ADP + H+ + 1,2-dioctadec-11-enoyl-sn-glycerol 3-phosphate  (cytosol)
   Genes: ACSCB3_RS30360

57. Glycerol-3-phosphate dehydrogenase (NAD) (G3PD1), EC 1.1.1.94
   Glycerol 3-phosphate + NAD+ <=> Dihydroxyacetone phosphate + H+ + NADH  (cytosol)
   Genes: WP_013000444.1 or ACSCB3_RS27400 or WP_013006301.1

58. 2-acyl-glycerophospho-ethanolamine acyltransferase (n-C16:0) (2AGPEAT160), EC 2.3.1.40
   2-Acyl-sn-glycero-3-phosphoethanolamine (n-C16:0) + ATP + Hexadecanoate (n-C16:0) => AMP + Phosphatidylethanolamine (dihexadecanoyl, n-C16:0) + Diphosphate  (cytosol)
   Genes: ACSCB3_RS12705

59. Lysophospholipase L2 (2-acylglycerophosphoethanolamine, n-C18:0) (LPLIPAL2E180), EC 3.1.1.5
   2-Acyl-sn-glycero-3-phosphoethanolamine (n-C18:0) + H2O => Sn-Glycero-3-phosphoethanolamine + H+ + Octadecanoate (n-C18:0)  (cytosol)
   Genes: WP_041668918.1

60. 2-acyl-glycerophospho-ethanolamine acyltransferase (n-C18:0) (2AGPEAT180), EC 2.3.1.40
   2-Acyl-sn-glycero-3-phosphoethanolamine (n-C18:0) + ATP + Octadecanoate (n-C18:0) => AMP + Phosphatidylethanolamine (dioctadecanoyl, n-C18:0) + Diphosphate  (cytosol)
   Genes: ACSCB3_RS12705

61. Lysophospholipase L2 (2-acylglycerophosphoglycerol, n-C12:0) (LPLIPAL2G120)
   2-Acyl-sn-glycero-3-phosphoglycerol (n-C12:0) + H2O => Dodecanoate (n-C12:0) + Glycerophosphoglycerol + H+  (cytosol)

62. 2-acyl-glycerophospho-ethanolamine acyltransferase (n-C12:0) (2AGPEAT120)
   2-Acyl-sn-glycero-3-phosphoethanolamine (n-C12:0) + ATP + Dodecanoate (n-C12:0) => AMP + Phosphatidylethanolamine (didodecanoyl, n-C12:0) + Diphosphate  (cytosol)
   Genes: ACSCB3_RS12705

63. Glycerophosphodiester phosphodiesterase (Glycerophosphoglycerol) (GPDDA4), EC 3.1.4.46
   Glycerophosphoglycerol + H2O => Glycerol + Glycerol 3-phosphate + H+  (cytosol)
   Genes: ACSCB3_RS11765

64. Lysophospholipase L2 (2-acylglycerophosphoglycerol, n-C14:0) (LPLIPAL2G140)
   2-Acyl-sn-glycero-3-phosphoglycerol (n-C14:0) + H2O => Glycerophosphoglycerol + H+ + Tetradecanoate (n-C14:0)  (cytosol)

65. 2-acyl-glycerophospho-ethanolamine acyltransferase (n-C14:0) (2AGPEAT140)
   2-Acyl-sn-glycero-3-phosphoethanolamine (n-C14:0) + ATP + Tetradecanoate (n-C14:0) => AMP + Phosphatidylethanolamine (ditetradecanoyl, n-C14:0) + Diphosphate  (cytosol)
   Genes: ACSCB3_RS12705

66. Lysophospholipase L2 (2-acylglycerophosphoglycerol, n-C14:1) (LPLIPAL2G141)
   2-Acyl-sn-glycero-3-phosphoglycerol (n-C14:1) + H2O => Glycerophosphoglycerol + H+ + Tetradecenoate (n-C14:1)  (cytosol)

67. 2-acyl-glycerophospho-ethanolamine acyltransferase (n-C14:1) (2AGPEAT141)
   2-Acyl-sn-glycero-3-phosphoethanolamine (n-C14:1) + ATP + Tetradecenoate (n-C14:1) => AMP + Phosphatidylethanolamine (ditetradec-7-enoyl, n-C14:1) + Diphosphate  (cytosol)
   Genes: ACSCB3_RS12705

68. Lysophospholipase L2 (2-acylglycerophosphoglycerol, n-C16:1) (LPLIPAL2G161)
   2-Acyl-sn-glycero-3-phosphoglycerol (n-C16:1) + H2O => Glycerophosphoglycerol + H+ + Hexadecenoate (n-C16:1)  (cytosol)

69. 2-acyl-glycerophospho-ethanolamine acyltransferase (n-C16:1) (2AGPEAT161)
   2-Acyl-sn-glycero-3-phosphoethanolamine (n-C16:1) + ATP + Hexadecenoate (n-C16:1) => AMP + Phosphatidylethanolamine (dihexadec-9enoyl, n-C16:1) + Diphosphate  (cytosol)
   Genes: ACSCB3_RS12705

70. Lysophospholipase L2 (2-acylglycerophosphoglycerol, n-C18:1) (LPLIPAL2G181)
   2-Acyl-sn-glycero-3-phosphoglycerol (n-C18:1) + H2O => Glycerophosphoglycerol + H+ + Octadecenoate (n-C18:1)  (cytosol)

71. 2-acyl-glycerophospho-ethanolamine acyltransferase (n-C18:1) (2AGPEAT181)
   2-Acyl-sn-glycero-3-phosphoethanolamine (n-C18:1) + ATP + Octadecenoate (n-C18:1) => AMP + Phosphatidylethanolamine (dioctadec-11-enoyl, n-C18:1) + Diphosphate  (cytosol)
   Genes: ACSCB3_RS12705

72. Phosphatidylglycerol phosphate phosphatase (periplasm, n-C14:0) (PGPP120pp), EC 3.1.3.27
   H2O + Phosphatidylglycerophosphate (didodecanoyl, n-C12:0) => Phosphatidylglycerol (didodecanoyl, n-C12:0) + Phosphate  (periplasm)
   Genes: WP_013006438.1

73. Cardiolipin synthase (periplasmic, n-C12:0) (CLPNS120pp)
   2 Phosphatidylglycerol (didodecanoyl, n-C12:0) <=> Cardiolipin (tetradodecanoyl, n-C12:0) + Glycerol  (periplasm)
   Genes: WP_078580044.1

74. Cardiolipin hydrolase (periplasm, n-C12:0) (CLPNH120pp)
   Cardiolipin (tetradodecanoyl, n-C12:0) + H2O => H+ + 1,2-didodecanoyl-sn-glycerol 3-phosphate + Phosphatidylglycerol (didodecanoyl, n-C12:0)  (periplasm)

75. Phosphatidate phosphatase (periplasmic, n-C12:0) (PAPA120pp)
   H2O + 1,2-didodecanoyl-sn-glycerol 3-phosphate => 1,2-Diacyl-sn-glycerol (didodecanoyl, n-C12:0) + Phosphate  (periplasm)
   Genes: WP_013006438.1

76. Phospholipase A1 (phosphatidylglycerol, n-C12:0) (periplasm) (PLIPA1G120pp)
   H2O + Phosphatidylglycerol (didodecanoyl, n-C12:0) => 2-Acyl-sn-glycero-3-phosphoglycerol (n-C12:0) + Dodecanoate (n-C12:0) + H+  (periplasm)

77. Cardiolipin synthase (periplasmic, n-C14:0) (CLPNS140pp)
   2 Phosphatidylglycerol (ditetradecanoyl, n-C14:0) <=> Cardiolipin (tetratetradecanoyl, n-C14:0) + Glycerol  (periplasm)
   Genes: WP_078580044.1

78. Cardiolipin hydrolase (periplasm, n-C14:0) (CLPNH140pp)
   Cardiolipin (tetratetradecanoyl, n-C14:0) + H2O => H+ + 1,2-ditetradecanoyl-sn-glycerol 3-phosphate + Phosphatidylglycerol (ditetradecanoyl, n-C14:0)  (periplasm)

79. Phosphatidate phosphatase (periplasmic, n-C14:0) (PAPA140pp)
   H2O + 1,2-ditetradecanoyl-sn-glycerol 3-phosphate => 1,2-Diacyl-sn-glycerol (ditetradecanoyl, n-C14:0) + Phosphate  (periplasm)
   Genes: WP_013006438.1

80. Phospholipase A1 (phosphatidylglycerol, n-C14:0) (periplasm) (PLIPA1G140pp)
   H2O + Phosphatidylglycerol (ditetradecanoyl, n-C14:0) => 2-Acyl-sn-glycero-3-phosphoglycerol (n-C14:0) + H+ + Tetradecanoate (n-C14:0)  (periplasm)

81. Cardiolipin synthase (periplasmic, n-C14:1) (CLPNS141pp)
   2 Phosphatidylglycerol (ditetradec-7-enoyl, n-C14:1) <=> Cardiolipin (tetratetradec-7-enoyl, n-C14:1) + Glycerol  (periplasm)
   Genes: WP_078580044.1

82. Cardiolipin hydrolase (periplasm, n-C14:1) (CLPNH141pp)
   Cardiolipin (tetratetradec-7-enoyl, n-C14:1) + H2O => H+ + 1,2-ditetradec-7-enoyl-sn-glycerol 3-phosphate + Phosphatidylglycerol (ditetradec-7-enoyl, n-C14:1)  (periplasm)

83. Phosphatidate phosphatase (periplasmic, n-C14:1) (PAPA141pp)
   H2O + 1,2-ditetradec-7-enoyl-sn-glycerol 3-phosphate => 1,2-Diacyl-sn-glycerol (ditetradec-7-enoyl, n-C14:1) + Phosphate  (periplasm)
   Genes: WP_013006438.1

84. Phospholipase A1 (phosphatidylglycerol, n-C14:1) (periplasm) (PLIPA1G141pp)
   H2O + Phosphatidylglycerol (ditetradec-7-enoyl, n-C14:1) => 2-Acyl-sn-glycero-3-phosphoglycerol (n-C14:1) + H+ + Tetradecenoate (n-C14:1)  (periplasm)

85. Cardiolipin synthase (periplasmic, n-C16:0) (CLPNS160pp)
   2 Phosphatidylglycerol (dihexadecanoyl, n-C16:0) <=> Cardiolipin (tetrahexadecanoyl, n-C16:0) + Glycerol  (periplasm)
   Genes: WP_078580044.1

86. Cardiolipin hydrolase (periplasm, n-C16:0) (CLPNH160pp)
   Cardiolipin (tetrahexadecanoyl, n-C16:0) + H2O => H+ + 1,2-dihexadecanoyl-sn-glycerol 3-phosphate + Phosphatidylglycerol (dihexadecanoyl, n-C16:0)  (periplasm)

87. Phosphatidate phosphatase (periplasmic, n-C16:0) (PAPA160pp), EC 3.1.3.4
   H2O + 1,2-dihexadecanoyl-sn-glycerol 3-phosphate => 1,2-Diacyl-sn-glycerol (dihexadecanoyl, n-C16:0) + Phosphate  (periplasm)
   Genes: WP_013006438.1

88. Cardiolipin synthase (periplasmic, n-C16:1) (CLPNS161pp)
   2 Phosphatidylglycerol (dihexadec-9-enoyl, n-C16:1) <=> Cardiolipin (tetrahexadec-9-enoyl, n-C16:1) + Glycerol  (periplasm)
   Genes: WP_078580044.1

89. Cardiolipin hydrolase (periplasm, n-C16:1) (CLPNH161pp)
   Cardiolipin (tetrahexadec-9-enoyl, n-C16:1) + H2O => H+ + 1,2-dihexadec-9-enoyl-sn-glycerol 3-phosphate + Phosphatidylglycerol (dihexadec-9-enoyl, n-C16:1)  (periplasm)

90. Phosphatidate phosphatase (periplasmic, n-C16:1) (PAPA161pp)
   H2O + 1,2-dihexadec-9-enoyl-sn-glycerol 3-phosphate => 1,2-Diacyl-sn-glycerol (dihexadec-9-enoyl, n-C16:1) + Phosphate  (periplasm)
   Genes: WP_013006438.1

91. Phospholipase A1 (phosphatidylglycerol, n-C16:1) (periplasm) (PLIPA1G161pp)
   H2O + Phosphatidylglycerol (dihexadec-9-enoyl, n-C16:1) => 2-Acyl-sn-glycero-3-phosphoglycerol (n-C16:1) + H+ + Hexadecenoate (n-C16:1)  (periplasm)

92. Cardiolipin synthase (periplasmic, n-C18:0) (CLPNS180pp)
   2 Phosphatidylglycerol (dioctadecanoyl, n-C18:0) <=> Cardiolipin (tetraoctadecanoyl, n-C18:0) + Glycerol  (periplasm)
   Genes: WP_078580044.1

93. Cardiolipin hydrolase (periplasm, n-C18:0) (CLPNH180pp)
   Cardiolipin (tetraoctadecanoyl, n-C18:0) + H2O => H+ + 1,2-dioctadecanoyl-sn-glycerol 3-phosphate + Phosphatidylglycerol (dioctadecanoyl, n-C18:0)  (periplasm)

94. Phosphatidate phosphatase (periplasmic, n-C18:0) (PAPA180pp)
   H2O + 1,2-dioctadecanoyl-sn-glycerol 3-phosphate => 1,2-Diacyl-sn-glycerol (dioctadecanoyl, n-C18:0) + Phosphate  (periplasm)
   Genes: WP_013006438.1

95. Cardiolipin synthase (periplasmic, n-C18:1) (CLPNS181pp)
   2 Phosphatidylglycerol (dioctadec-11-enoyl, n-C18:1) <=> Cardiolipin (tetraoctadec-11-enoyl, n-C18:1) + Glycerol  (periplasm)
   Genes: WP_078580044.1

96. Cardiolipin hydrolase (periplasm, n-C18:1) (CLPNH181pp)
   Cardiolipin (tetraoctadec-11-enoyl, n-C18:1) + H2O => H+ + 1,2-dioctadec-11-enoyl-sn-glycerol 3-phosphate + Phosphatidylglycerol (dioctadec-11-enoyl, n-C18:1)  (periplasm)

97. Phosphatidate phosphatase (periplasmic, n-C18:1) (PAPA181pp)
   H2O + 1,2-dioctadec-11-enoyl-sn-glycerol 3-phosphate => 1,2-Diacyl-sn-glycerol (dioctadec-11-enoyl, n-C18:1) + Phosphate  (periplasm)
   Genes: WP_013006438.1

98. Phospholipase A1 (phosphatidylglycerol, n-C18:1) (periplasm) (PLIPA1G181pp)
   H2O + Phosphatidylglycerol (dioctadec-11-enoyl, n-C18:1) => 2-Acyl-sn-glycero-3-phosphoglycerol (n-C18:1) + H+ + Octadecenoate (n-C18:1)  (periplasm)

99. Phosphatidylglycerol phosphate phosphatase (periplasm, n-C14:0) (PGPP140pp)
   H2O + Phosphatidylglycerophosphate (ditetradecanoyl, n-C14:0) => Phosphatidylglycerol (ditetradecanoyl, n-C14:0) + Phosphate  (periplasm)
   Genes: WP_013006438.1

100. Phosphatidylglycerol phosphate phosphatase (periplasm, n-C14:1) (PGPP141pp)
   H2O + Phosphatidylglycerophosphate (ditetradec-7-enoyl, n-C14:1) => Phosphatidylglycerol (ditetradec-7-enoyl, n-C14:1) + Phosphate  (periplasm)
   Genes: WP_013006438.1

101. Phosphatidylglycerol phosphate phosphatase (periplasm, n-C16:0) (PGPP160pp), EC 3.1.3.27
   H2O + Phosphatidylglycerophosphate (dihexadecanoyl, n-C16:0) => Phosphatidylglycerol (dihexadecanoyl, n-C16:0) + Phosphate  (periplasm)
   Genes: WP_013006438.1

102. Phosphatidylglycerol phosphate phosphatase (periplasm, n-C16:1) (PGPP161pp), EC 3.1.3.27
   H2O + Phosphatidylglycerophosphate (dihexadec-9-enoyl, n-C16:1) => Phosphatidylglycerol (dihexadec-9-enoyl, n-C16:1) + Phosphate  (periplasm)
   Genes: WP_013006438.1

103. Phosphatidylglycerol phosphate phosphatase (periplasm, n-C18:0) (PGPP180pp), EC 3.1.3.27
   H2O + Phosphatidylglycerophosphate (dioctadecanoyl, n-C18:0) => Phosphatidylglycerol (dioctadecanoyl, n-C18:0) + Phosphate  (periplasm)
   Genes: WP_013006438.1

104. Phosphatidylglycerol phosphate phosphatase (periplasm, n-C18:1) (PGPP181pp), EC 3.1.3.27
   H2O + Phosphatidylglycerophosphate (dioctadec-11-enoyl, n-C18:1) => Phosphatidylglycerol (dioctadec-11-enoyl, n-C18:1) + Phosphate  (periplasm)
   Genes: WP_013006438.1

105. Phospholipase A1 (phosphatidylethanolamine, n-C12:0) (periplasm) (PLIPA1E120pp)
   H2O + Phosphatidylethanolamine (didodecanoyl, n-C12:0) => 2-Acyl-sn-glycero-3-phosphoethanolamine (n-C12:0) + Dodecanoate (n-C12:0) + H+  (periplasm)

106. Phospholipase A1 (phosphatidylethanolamine, n-C14:0) (periplasm) (PLIPA1E140pp)
   H2O + Phosphatidylethanolamine (ditetradecanoyl, n-C14:0) => 2-Acyl-sn-glycero-3-phosphoethanolamine (n-C14:0) + H+ + Tetradecanoate (n-C14:0)  (periplasm)

107. Phospholipase A1 (phosphatidylethanolamine, n-C14:1) (periplasm) (PLIPA1E141pp)
   H2O + Phosphatidylethanolamine (ditetradec-7-enoyl, n-C14:1) => 2-Acyl-sn-glycero-3-phosphoethanolamine (n-C14:1) + H+ + Tetradecenoate (n-C14:1)  (periplasm)

108. Phospholipase A1 (phosphatidylethanolamine, n-C16:0) (periplasm) (PLIPA1E160pp), EC 3.1.1.32
   H2O + Phosphatidylethanolamine (dihexadecanoyl, n-C16:0) => 2-Acyl-sn-glycero-3-phosphoethanolamine (n-C16:0) + H+ + Hexadecanoate (n-C16:0)  (periplasm)

109. Phospholipase A1 (phosphatidylethanolamine, n-C16:1) (periplasm) (PLIPA1E161pp)
   H2O + Phosphatidylethanolamine (dihexadec-9enoyl, n-C16:1) => 2-Acyl-sn-glycero-3-phosphoethanolamine (n-C16:1) + H+ + Hexadecenoate (n-C16:1)  (periplasm)

110. Phospholipase A1 (phosphatidylethanolamine, n-C18:0) (periplasm) (PLIPA1E180pp), EC 3.1.1.32
   H2O + Phosphatidylethanolamine (dioctadecanoyl, n-C18:0) => 2-Acyl-sn-glycero-3-phosphoethanolamine (n-C18:0) + H+ + Octadecanoate (n-C18:0)  (periplasm)

111. Phospholipase A1 (phosphatidylethanolamine, n-C18:1) (periplasm) (PLIPA1E181pp)
   H2O + Phosphatidylethanolamine (dioctadec-11-enoyl, n-C18:1) => 2-Acyl-sn-glycero-3-phosphoethanolamine (n-C18:1) + H+ + Octadecenoate (n-C18:1)  (periplasm)

Genes: ACSCB3_RS12705, ACSCB3_RS40290, ACSCB3_RS25910, ACSCB3_RS06485, pgsA, WP_078580044.1, ACSCB3_RS30360, WP_013000520.1, WP_041671218.1, WP_086022858.1, WP_013000444.1, ACSCB3_RS27400, WP_013006301.1, ACSCB3_RS22080, ACSCB3_RS08550, ACSCB3_RS11765, WP_041670032.1, WP_041668918.1, WP_013006438.1, ACSCB3_RS37255, clsA